Carbohydrate-active enzymes of one genome, by CAZy family (locus or protein name [GenBank protein]).
Glycoside Hydrolases (GH) in 3 proteins; GlycosylTransferases (GT) in 7 proteins; Carbohydrate Esterases (CE) in 1 proteins; Carbohydrate-Binding Modules (CBM) in 4 proteins

GH171
  ABCX23_03275 [XBB59015.1]
GT5
  ABCX23_04345 (GlgA) [XBB59208.1]
GT19
  ABCX23_02220 (LpxB) [XBB59674.1]
GT28
  ABCX23_04155 (MurG) [XBB59172.1]
GT30
  ABCX23_01120 (WaaA) [XBB59475.1]
GT35
  ABCX23_01335 [XBB59512.1]
GT119
  ABCX23_03930 [XBB59136.1]
  ABCX23_04150 (FtsW) [XBB59171.1]
CE11
  ABCX23_02905 (LpxC) [XBB58948.1]
CBM48+GH13
  ABCX23_04730 (GlgB) [XBB59279.1]
  ABCX23_00230 [XBB59326.1]
CBM50
  ABCX23_03250 [XBB59011.1]
CBM50+CBM50
  ABCX23_04145 [XBB59170.1]

The entry described above is Chlamydia trachomatis BQ05_F_6370.